A KEGG organism pathway
Organism: Dissulfurispira thermophila (Prokaryotes > Bacteria > Nitrospirota > Dissulfurispira)
Projected from a reference pathway through KEGG orthologs, so not all of it need apply to this organism.

Reactions
* Nitrogen => Ammonia. 16 ATP + Nitrogen + 8 Reduced ferredoxin + 8 H+ + 16 H2O <=> 16 Orthophosphate + 16 ADP + 8 Oxidized ferredoxin + 2 Ammonia + Hydrogen (R05185, EC 1.18.6.1). Catalysed by nitrogenase molybdenum-iron protein alpha chain: nifD (JZK55_02490); nitrogenase iron protein NifH: nifH (JZK55_02480); nitrogenase molybdenum-iron protein beta chain: nifK (JZK55_02500).
* Hydroxylamine => Nitrite. Hydroxylamine + H2O + 4 Ferricytochrome c <=> Nitrite + 4 Ferrocytochrome c + 5 H+ (R10164, EC 1.7.2.6). Catalysed by hydroxylamine dehydrogenase: JZK55_10500.
* Nitric oxide => Nitrous oxide. 2 Nitric oxide + 2 Ferrocytochrome c + 2 H+ <=> Nitrous oxide + 2 Ferricytochrome c + H2O (R00294, EC 1.7.2.5). Catalysed by nitric oxide reductase subunit C: JZK55_20550; nitric oxide reductase subunit B: norB (JZK55_20560).
* Nitrate <=> Nitrite. Nitrite + Acceptor + H2O <=> Nitrate + Reduced acceptor (R00798, EC 1.7.99.-). Catalysed by nitrate reductase (cytochrome): JZK55_08320.
* Nitrate => Nitrite. 2 Ferrocytochrome + Nitrate <=> 2 Ferricytochrome + Nitrite + H2O (R03071, EC 1.9.6.1). Catalysed by nitrate reductase (cytochrome): JZK55_08320.
* Nitrite => Ammonia. Ammonia + 2 H2O + 6 Ferricytochrome c <=> Nitrite + 6 Ferrocytochrome c + 6 H+ (R05712, EC 1.7.2.2). Catalysed by nitrite reductase (cytochrome c-552): JZK55_08300.
* Ammonia => L-Glutamine. ATP + L-Glutamate + Ammonia <=> ADP + Orthophosphate + L-Glutamine (R00253, EC 6.3.1.2). Catalysed by glutamine synthetase: glnA (JZK55_02730).
* L-Glutamate <=> Ammonia. L-Glutamate + NAD+ + H2O <=> 2-Oxoglutarate + Ammonia + NADH + H+ (R00243, EC 1.4.1.3). Catalysed by glutamate dehydrogenase (NAD(P)+): JZK55_05610.
* L-Glutamate <=> Ammonia. L-Glutamate + NADP+ + H2O <=> 2-Oxoglutarate + Ammonia + NADPH + H+ (R00248, EC 1.4.1.13, 1.4.1.3). Catalysed by glutamate dehydrogenase (NAD(P)+): JZK55_05610; glutamate synthase (NADPH) large chain: JZK55_04980; glutamate synthase (NADPH) small chain: JZK55_05550.
* L-Glutamine => L-Glutamate. 2 L-Glutamate + NADP+ <=> L-Glutamine + 2-Oxoglutarate + NADPH + H+ (R00114, EC 1.4.1.13). Catalysed by glutamate synthase (NADPH) large chain: JZK55_04980; glutamate synthase (NADPH) small chain: JZK55_05550.
* CO2 => HCO3-. HCO3- + H+ <=> CO2 + H2O (R10092, EC 4.2.1.1). Catalysed by carbonic anhydrase: cynT (JZK55_03840).
* 2-Nitropropane => Nitrite. Ethylnitronate + Oxygen + Reduced FMN <=> Acetaldehyde + Nitrite + FMN + H2O (R00025, EC 1.13.12.16). Catalysed by nitronate monooxygenase: JZK55_16920.

This pathway is Nitrogen metabolism - Dissulfurispira thermophila.
KEGG pathway dtp00910
Class: Metabolism > Energy metabolism

Modules complete in this genome
* Nitrogen fixation, nitrogen => ammonia (M00175)
